Organism: Rattus norvegicus (translated from human by orthology)

Regulation collected from pathway and interaction resources:
1. Foxp3 regulates transcription of [this gene product] [HTRIdb; PMID 20554955]
2. Binding partners, no direction known: Agtrap [HINT, HuRI, IntAct; PMID 25910212, 25416956, 31515488, 32296183]; Cmtm5 [HINT, HuRI, IntAct; PMID 25910212, 32296183]; [this gene product] [BioGRID, HINT; PMID 25498144, 36302899]; Coq9 [HINT, HuRI, IntAct; PMID 27499296, 32296183]; Ldaf1 [HINT, IntAct; PMID 25910212, 25416956]; Reep6 [HINT, HuRI, IntAct; PMID 25910212, 25416956, 31515488]; Sh3glb1 [HINT, HuRI, IntAct; PMID 25910212, 32296183, 32814053]; Tfip11 [HINT, HuRI, IntAct; PMID 25910212, 25416956, 31515488, 32296183]

Target: Coq8a
Identifier: Q5BJQ0
Protein name: Atypical kinase COQ8A, mitochondrial